Organism: Mus musculus (translated from human by orthology)
Evidence: text mining, prediction, high-throughput screens or automatic expansion of pathway diagrams; not curated as such by hand

Text-mined or predicted regulation:
1. Atf4 (Cyclic AMP-dependent transcription factor ATF-4) acts on [this gene product] [REACH; PMID 32180905]
2. E2f4 (Transcription factor E2F4) regulates transcription of [this gene product] [HTRIdb, PAZAR, DoRothEA confidence D; PMID 17531812]
3. Fos (Protein c-Fos) regulates transcription of [this gene product] [ENCODE-proximal, PAZAR, DoRothEA confidence D; PMID 20139302]
4. Transcription factors without a cited paper, each regulates transcription of [this gene product]: Cebpa, Ctcf, E2f1, Egr1, Esr1, Ets1, Foxa1, Gata2, Gata3, Hnf4a, Mitf, Spi1, Tfap2c, Vdr, Znf263 [PAZAR, DoRothEA confidence D]; Cebpz, Mef2a, Mef2c [ReMap, DoRothEA confidence D]; Irf3 [ENCODE-proximal, ReMap, DoRothEA confidence D]; Nfya, Nfyb [ENCODE-proximal, HOCOMOCO, ReMap, DoRothEA confidence C]; Sp1, Sp2 [ENCODE-proximal]

Target: Eif2ak3
Identifier: E9QQ30